Organism: Chroococcidiopsis thermalis PCC 7203. Proteins placed by automatic annotation (unreviewed entries).

Member: 5-amino-6-(D-ribitylamino)uracil--L-tyrosine 4-hydroxyphenyl transferase (EC 2.5.1.147). Genes: cofH (Chro_1933, K9TZM0)
  5-amino-6-(D-ribitylamino)uracil + L-tyrosine + S-adenosyl-L-methionine = 5-amino-5-(4-hydroxybenzyl)-6-(D-ribitylimino)-5,6-dihydrouracil + 2-iminoacetate + 5'-deoxyadenosine + L-methionine + H(+) [RHEA:55200]
Member: 7,8-didemethyl-8-hydroxy-5-deazariboflavin synthase (EC 4.3.1.32). Genes: cofG (Chro_4336, K9U3R1)
  5-amino-5-(4-hydroxybenzyl)-6-(D-ribitylimino)-5,6-dihydrouracil + S-adenosyl-L-methionine = 7,8-didemethyl-8-hydroxy-5-deazariboflavin + 5'-deoxyadenosine + L-methionine + NH4(+) + H(+) [RHEA:55204]

Pathway: coenzyme F0 biosynthesis (cofactor biosynthesis) in Chroococcidiopsis thermalis PCC 7203.
